Organism: Paenibacillus rhizosphaerae. Proteins placed by automatic annotation (unreviewed entries).

Sub-pathway: 2-dehydro-3-deoxy-D-gluconate from pectin
Step 1 of 5: pectinesterase (EC 3.1.1.11). Genes: BK138_14710 (A0A1R1ERK6)
  [(1->4)-alpha-D-galacturonosyl methyl ester](n) + n H2O = [(1->4)-alpha-D-galacturonosyl](n) + n methanol + n H(+) [RHEA:22380]
Step 4 of 5: 5-dehydro-4-deoxy-D-glucuronate isomerase (EC 5.3.1.17). Genes: kduI (BK138_02445, A0A1R1F0F9)
  5-dehydro-4-deoxy-D-glucuronate = 3-deoxy-D-glycero-2,5-hexodiulosonate [RHEA:23896]

Pathway: pectin degradation (glycan metabolism) in Paenibacillus rhizosphaerae.
